A KEGG organism pathway
Organism: Glutamicibacter mysorens (Prokaryotes > Bacteria > Actinomycetota > Glutamicibacter)
Genes are placed on KEGG's reference pathway by orthology. The organism may not use every step.

Reaction sequence 1
Step 1: 5-Phospho-alpha-D-ribose 1-diphosphate + L-Glutamine => 5-Phosphoribosylamine. 5-Phosphoribosylamine + Diphosphate + L-Glutamate <=> L-Glutamine + 5-Phospho-alpha-D-ribose 1-diphosphate + H2O (R01072, EC 2.4.2.14). Catalysed by amidophosphoribosyltransferase: purF (XH9_13065).
Step 2: 5-Phosphoribosylamine => 5'-Phosphoribosylglycinamide. ATP + 5-Phosphoribosylamine + Glycine <=> ADP + Orthophosphate + 5'-Phosphoribosylglycinamide (R04144, EC 6.3.4.13). Catalysed by phosphoribosylamine---glycine ligase: purD (XH9_13080).
Step 3: 5'-Phosphoribosylglycinamide => 5'-Phosphoribosyl-N-formylglycinamide. 10-Formyltetrahydrofolate + 5'-Phosphoribosylglycinamide <=> Tetrahydrofolate + 5'-Phosphoribosyl-N-formylglycinamide (R04325, EC 2.1.2.2). Catalysed by phosphoribosylglycinamide formyltransferase 1: purN (XH9_05570).
Step 4: 5'-Phosphoribosyl-N-formylglycinamide => 2-(Formamido)-N1-(5'-phosphoribosyl)acetamidine. ATP + 5'-Phosphoribosyl-N-formylglycinamide + L-Glutamine + H2O <=> ADP + Orthophosphate + 2-(Formamido)-N1-(5'-phosphoribosyl)acetamidine + L-Glutamate (R04463, EC 6.3.5.3). Catalysed by phosphoribosylformylglycinamidine synthase subunit PurS: purS (XH9_07145); phosphoribosylformylglycinamidine synthase subunit PurQ / glutaminase: purQ (XH9_07150); phosphoribosylformylglycinamidine synthase subunit PurL: purL (XH9_07155).
Step 5: 2-(Formamido)-N1-(5'-phosphoribosyl)acetamidine => Aminoimidazole ribotide. ATP + 2-(Formamido)-N1-(5'-phosphoribosyl)acetamidine <=> ADP + Orthophosphate + Aminoimidazole ribotide (R04208, EC 6.3.3.1). Catalysed by phosphoribosylformylglycinamidine cyclo-ligase: purM (XH9_13060).
Step 6: Aminoimidazole ribotide => 5-Carboxyamino-1-(5-phospho-D-ribosyl)imidazole. ATP + Aminoimidazole ribotide + HCO3- <=> ADP + Orthophosphate + 5-Carboxyamino-1-(5-phospho-D-ribosyl)imidazole (R07404, EC 6.3.4.18). Catalysed by 5-(carboxyamino)imidazole ribonucleotide synthase: XH9_04820.
Step 7: 5-Carboxyamino-1-(5-phospho-D-ribosyl)imidazole <=> 1-(5-Phospho-D-ribosyl)-5-amino-4-imidazolecarboxylate (R07405, EC 5.4.99.18). Catalysed by 5-(carboxyamino)imidazole ribonucleotide mutase: purE (XH9_04825).
Step 8: 1-(5-Phospho-D-ribosyl)-5-amino-4-imidazolecarboxylate <=> 1-(5'-Phosphoribosyl)-5-amino-4-(N-succinocarboxamide)-imidazole. ATP + 1-(5-Phospho-D-ribosyl)-5-amino-4-imidazolecarboxylate + L-Aspartate <=> ADP + Orthophosphate + 1-(5'-Phosphoribosyl)-5-amino-4-(N-succinocarboxamide)-imidazole (R04591, EC 6.3.2.6). Catalysed by phosphoribosylaminoimidazole-succinocarboxamide synthase: XH9_13085.
Step 9: 1-(5'-Phosphoribosyl)-5-amino-4-(N-succinocarboxamide)-imidazole <=> 1-(5'-Phosphoribosyl)-5-amino-4-imidazolecarboxamide. 1-(5'-Phosphoribosyl)-5-amino-4-(N-succinocarboxamide)-imidazole <=> Fumarate + 1-(5'-Phosphoribosyl)-5-amino-4-imidazolecarboxamide (R04559, EC 4.3.2.2). Catalysed by adenylosuccinate lyase: purB (XH9_11185).
Step 10: 1-(5'-Phosphoribosyl)-5-amino-4-imidazolecarboxamide => 1-(5'-Phosphoribosyl)-5-formamido-4-imidazolecarboxamide. 10-Formyltetrahydrofolate + 1-(5'-Phosphoribosyl)-5-amino-4-imidazolecarboxamide <=> Tetrahydrofolate + 1-(5'-Phosphoribosyl)-5-formamido-4-imidazolecarboxamide (R04560, EC 2.1.2.3). Catalysed by phosphoribosylaminoimidazolecarboxamide formyltransferase / IMP cyclohydrolase: purH (XH9_05520).
Step 11: 1-(5'-Phosphoribosyl)-5-formamido-4-imidazolecarboxamide <=> IMP. IMP + H2O <=> 1-(5'-Phosphoribosyl)-5-formamido-4-imidazolecarboxamide (R01127, EC 3.5.4.10). Catalysed by phosphoribosylaminoimidazolecarboxamide formyltransferase / IMP cyclohydrolase: purH.

Reaction sequence 2 (genes listed for only part of it)
Step 1: AMP => IMP. Reaction R00181. No gene is listed for this step.
Step 2: IMP => Inosine. IMP + H2O <=> Inosine + Orthophosphate (R01126, EC 3.1.3.5). Catalysed by 5'-nucleotidase: XH9_07205; 5'-nucleotidase: XH9_07505.
Step 3: From the substrate of step 1: AMP => Adenosine. AMP + H2O <=> Adenosine + Orthophosphate (R00183, EC 3.1.3.5). Catalysed by 5'-nucleotidase: XH9_07205; 5'-nucleotidase: XH9_07505.
Step 4: Adenosine => Inosine. Adenosine + H2O <=> Inosine + Ammonia (R01560, EC 3.5.4.4). Catalysed by adenosine deaminase: XH9_04980; purine-nucleoside/S-methyl-5'-thioadenosine phosphorylase / adenosine deaminase: XH9_15145.
Step 5: Inosine <=> Hypoxanthine. Inosine + Orthophosphate <=> Hypoxanthine + alpha-D-Ribose 1-phosphate (R01863, EC 2.4.2.1). Catalysed by purine-nucleoside phosphorylase: XH9_04540; purine-nucleoside/S-methyl-5'-thioadenosine phosphorylase / adenosine deaminase: XH9_15145.
Step 6: Hypoxanthine => Xanthine. Hypoxanthine + NAD+ + H2O <=> Xanthine + NADH + H+ (R01768, EC 1.17.1.4). Catalysed by xanthine dehydrogenase small subunit: XH9_11095; xanthine dehydrogenase large subunit: xdhB (XH9_11100).
Step 7: Xanthine => Urate. Xanthine + NAD+ + H2O <=> Urate + NADH + H+ (R02103, EC 1.17.1.4). Catalysed by xanthine dehydrogenase small subunit: XH9_11095; xanthine dehydrogenase large subunit: xdhB.

Reaction sequence 3
Step 1: IMP => Xanthosine 5'-phosphate. IMP + NAD+ + H2O <=> Xanthosine 5'-phosphate + NADH + H+ (R01130, EC 1.1.1.205). Catalysed by IMP dehydrogenase: guaB (XH9_14245), XH9_14260.
Step 2: Xanthosine 5'-phosphate => GMP. ATP + Xanthosine 5'-phosphate + Ammonia <=> AMP + Diphosphate + GMP (R01230, EC 6.3.5.2). Catalysed by GMP synthase (glutamine-hydrolysing): guaA (XH9_14275). Alternatively: ATP + Xanthosine 5'-phosphate + L-Glutamine + H2O <=> AMP + Diphosphate + GMP + L-Glutamate (R01231, EC 6.3.5.2). Catalysed by GMP synthase (glutamine-hydrolysing): guaA.
Step 3: GMP <=> GDP. ATP + GMP <=> ADP + GDP (R00332, EC 2.7.4.8). Catalysed by guanylate kinase: gmk (XH9_00095).
Step 4: GDP <=> GTP. ATP + GDP <=> ADP + GTP (R00330, EC 2.7.4.6). Catalysed by nucleoside-diphosphate kinase: ndk (XH9_16585).

Reaction sequence 4
Step 1: IMP => N6-(1,2-Dicarboxyethyl)-AMP. GTP + IMP + L-Aspartate <=> GDP + Orthophosphate + N6-(1,2-Dicarboxyethyl)-AMP (R01135, EC 6.3.4.4). Catalysed by adenylosuccinate synthase: XH9_07410.
Step 2: N6-(1,2-Dicarboxyethyl)-AMP => AMP. N6-(1,2-Dicarboxyethyl)-AMP <=> Fumarate + AMP (R01083, EC 4.3.2.2). Catalysed by adenylosuccinate lyase: purB.
Step 3: AMP <=> ADP. ATP + AMP <=> 2 ADP (R00127, EC 2.7.4.3). Catalysed by adenylate kinase: XH9_13995.
Step 4: ADP <=> ATP. ATP + NDP <=> ADP + Nucleoside triphosphate (R00331, EC 2.7.4.6). Catalysed by nucleoside-diphosphate kinase: ndk.

Reaction sequence 5
Step 1: ADP => dADP. dADP + Thioredoxin disulfide + H2O <=> Thioredoxin + ADP (R02017, EC 1.17.4.1). Catalysed by ribonucleoside-diphosphate reductase alpha chain: nrdE (XH9_16795); ribonucleoside-diphosphate reductase beta chain: nrdF (XH9_16800).
Step 2: dADP <=> dATP. ATP + dADP <=> ADP + dATP (R01137, EC 2.7.4.6). Catalysed by nucleoside-diphosphate kinase: ndk.
Step 3: New starting compound: GDP => dGDP. dGDP + Thioredoxin disulfide + H2O <=> GDP + Thioredoxin (R02019, EC 1.17.4.1). Catalysed by ribonucleoside-diphosphate reductase alpha chain: nrdE; ribonucleoside-diphosphate reductase beta chain: nrdF.
Step 4: dGDP <=> dGTP. ATP + dGDP <=> ADP + dGTP (R01857, EC 2.7.4.6). Catalysed by nucleoside-diphosphate kinase: ndk.
Step 5: New starting compound: CDP => dCDP. dCDP + Thioredoxin disulfide + H2O <=> Thioredoxin + CDP (R02024, EC 1.17.4.1). Catalysed by ribonucleoside-diphosphate reductase alpha chain: nrdE; ribonucleoside-diphosphate reductase beta chain: nrdF.
Step 6: dCDP => dCTP. ATP + dCDP <=> ADP + dCTP (R02326, EC 2.7.4.6). Catalysed by nucleoside-diphosphate kinase: ndk.
Step 7: New starting compound: UDP => dUDP. dUDP + Thioredoxin disulfide + H2O <=> Thioredoxin + UDP (R02018, EC 1.17.4.1). Catalysed by ribonucleoside-diphosphate reductase alpha chain: nrdE; ribonucleoside-diphosphate reductase beta chain: nrdF.
Step 8: dUDP => dUTP. ATP + dUDP <=> ADP + dUTP (R02331, EC 2.7.4.6). Catalysed by nucleoside-diphosphate kinase: ndk.

Reaction sequence 6
Step 1: GMP => Guanosine. GMP + H2O <=> Guanosine + Orthophosphate (R01227, EC 3.1.3.5). Catalysed by 5'-nucleotidase: XH9_07205; 5'-nucleotidase: XH9_07505.
Step 2: Guanosine <=> Guanine. Guanosine + Orthophosphate <=> Guanine + alpha-D-Ribose 1-phosphate (R02147, EC 2.4.2.1). Catalysed by purine-nucleoside phosphorylase: XH9_04540; purine-nucleoside/S-methyl-5'-thioadenosine phosphorylase / adenosine deaminase: XH9_15145.
Step 3: Guanine => Xanthine. Guanine + H2O <=> Xanthine + Ammonia (R01676, EC 3.5.4.3). Catalysed by guanine deaminase: XH9_11085, XH9_15220.
Step 4: Xanthine => Urate. Reaction R02103 (XH9_11095, xdhB), as in step 7 of reaction sequence 2.

Reaction sequence 7 (genes listed for only part of it)
Step 1: Xanthine => Urate. Reaction R02103 (XH9_11095, xdhB), as in step 7 of reaction sequence 2.
Step 2: Urate => 5-Hydroxyisourate. Urate + Oxygen + H2O <=> 5-Hydroxyisourate + Hydrogen peroxide (R02106, EC 1.7.3.3). Catalysed by urate oxidase: pucL (XH9_08860).
Step 3: 5-Hydroxyisourate => 5-Hydroxy-2-oxo-4-ureido-2,5-dihydro-1H-imidazole-5-carboxylate. 5-Hydroxyisourate + H2O <=> 5-Hydroxy-2-oxo-4-ureido-2,5-dihydro-1H-imidazole-5-carboxylate (R06601, EC 3.5.2.17). Catalysed by 5-hydroxyisourate hydrolase: uraH (XH9_08855).
Step 4: 5-Hydroxy-2-oxo-4-ureido-2,5-dihydro-1H-imidazole-5-carboxylate => (S)-Allantoin. 5-Hydroxy-2-oxo-4-ureido-2,5-dihydro-1H-imidazole-5-carboxylate <=> (S)-Allantoin + CO2 (R06604, EC 4.1.1.97). Catalysed by 2-oxo-4-hydroxy-4-carboxy-5-ureidoimidazoline decarboxylase: uraD (XH9_08850).
Step 5: (S)-Allantoin <=> Allantoate. (S)-Allantoin + H2O <=> Allantoate (R02425, EC 3.5.2.5). Catalysed by allantoinase: allB (XH9_09720); allantoinase: puuE (XH9_10515).
Step 6: Allantoate <=> Urea. Reaction R02422. No gene is listed for this step.

Further reactions
* D-Ribose 5-phosphate => 5-Phospho-alpha-D-ribose 1-diphosphate. ATP + D-Ribose 5-phosphate <=> AMP + 5-Phospho-alpha-D-ribose 1-diphosphate (R01049, EC 2.7.6.1). Catalysed by ribose-phosphate pyrophosphokinase: XH9_04680.
* 1-(5'-Phosphoribosyl)-5-amino-4-imidazolecarboxamide <=> 5-Amino-4-imidazolecarboxyamide. 1-(5'-Phosphoribosyl)-5-amino-4-imidazolecarboxamide + Diphosphate <=> 5-Amino-4-imidazolecarboxyamide + 5-Phospho-alpha-D-ribose 1-diphosphate (R04378, EC 2.4.2.7). Catalysed by adenine phosphoribosyltransferase: XH9_02970.
* Adenine => Hypoxanthine. Adenine + H2O <=> Hypoxanthine + Ammonia (R01244, EC 3.5.4.2). Catalysed by adenine deaminase: XH9_05495.
* Hypoxanthine => IMP. IMP + Diphosphate <=> Hypoxanthine + 5-Phospho-alpha-D-ribose 1-diphosphate (R01132, EC 2.4.2.8). Catalysed by hypoxanthine phosphoribosyltransferase: hpt (XH9_08150).
* Adenine <=> Deoxyadenosine. Deoxyadenosine + Orthophosphate <=> Adenine + 2-Deoxy-D-ribose 1-phosphate (R02557, EC 2.4.2.1). Catalysed by purine-nucleoside phosphorylase: XH9_04540.
* dAMP <=> dADP. ATP + dAMP <=> ADP + dADP (R01547, EC 2.7.4.3). Catalysed by adenylate kinase: XH9_13995.
* dAMP <=> Deoxyadenosine. dAMP + H2O <=> Deoxyadenosine + Orthophosphate (R02088, EC 3.1.3.5). Catalysed by 5'-nucleotidase: XH9_07205; 5'-nucleotidase: XH9_07505.
* Deoxyadenosine => Deoxyinosine. Deoxyadenosine + H2O <=> Deoxyinosine + Ammonia (R02556, EC 3.5.4.4). Catalysed by adenosine deaminase: XH9_04980.
* Deoxyinosine <=> Hypoxanthine. Deoxyinosine + Orthophosphate <=> Hypoxanthine + 2-Deoxy-D-ribose 1-phosphate (R02748, EC 2.4.2.1). Catalysed by purine-nucleoside phosphorylase: XH9_04540.
* AMP <=> Adenine. AMP + Diphosphate <=> Adenine + 5-Phospho-alpha-D-ribose 1-diphosphate (R00190, EC 2.4.2.7). Catalysed by adenine phosphoribosyltransferase: XH9_02970.
* Inosine => Hypoxanthine. Inosine + H2O <=> Hypoxanthine + D-Ribose (R01770, EC 3.2.2.1, 3.2.2.2). Catalysed by purine nucleosidase: XH9_10105; inosine/uridine nucleosidase: XH9_08355.
* Adenosine => Adenine. Adenosine + H2O <=> Adenine + D-Ribose (R01245, EC 3.2.2.1). Catalysed by purine nucleosidase: XH9_10105.
* Adenosine <=> Adenine. Adenosine + Orthophosphate <=> Adenine + alpha-D-Ribose 1-phosphate (R01561, EC 2.4.2.1). Catalysed by purine-nucleoside phosphorylase: XH9_04540; purine-nucleoside/S-methyl-5'-thioadenosine phosphorylase / adenosine deaminase: XH9_15145.
* Xanthine => Xanthosine 5'-phosphate. Xanthosine 5'-phosphate + Diphosphate <=> Xanthine + 5-Phospho-alpha-D-ribose 1-diphosphate (R02142, EC 2.4.2.8). Catalysed by hypoxanthine phosphoribosyltransferase: hpt.
* Xanthosine 5'-phosphate => Xanthosine. Xanthosine 5'-phosphate + H2O <=> Xanthosine + Orthophosphate (R02719, EC 3.1.3.5). Catalysed by 5'-nucleotidase: XH9_07205; 5'-nucleotidase: XH9_07505.
* Xanthosine => Xanthine. Xanthosine + H2O <=> Xanthine + D-Ribose (R02143, EC 3.2.2.1). Catalysed by purine nucleosidase: XH9_10105.
* Xanthosine <=> Xanthine. Xanthosine + Orthophosphate <=> Xanthine + alpha-D-Ribose 1-phosphate (R02297, EC 2.4.2.1). Catalysed by purine-nucleoside phosphorylase: XH9_04540.
* (S)-Allantoin <=> (R)(-)-Allantoin (R03925, EC 5.1.99.3). Catalysed by allantoin racemase: XH9_09695.
* (S)-Ureidoglycine => (S)-Ureidoglycolate. (S)-Ureidoglycine + H2O <=> (S)-Ureidoglycolate + Ammonia (R05554, EC 3.5.3.26). Catalysed by (S)-ureidoglycine aminohydrolase: XH9_09205.
* ADP => P1,P4-Bis(5'-adenosyl)tetraphosphate. ADP + ATP <=> Orthophosphate + P1,P4-Bis(5'-adenosyl)tetraphosphate (R00126, EC 2.7.7.53). Catalysed by ATP adenylyltransferase: XH9_16915.
* ATP => 3',5'-Cyclic AMP. ATP <=> 3',5'-Cyclic AMP + Diphosphate (R00089, EC 4.6.1.1). Catalysed by adenylate cyclase: XH9_04390.
* 3',5'-Cyclic AMP => AMP. 3',5'-Cyclic AMP + H2O <=> AMP (R00191, EC 3.1.4.53). Catalysed by 3',5'-cyclic-AMP phosphodiesterase: XH9_11320.
* Guanosine => Guanine. Guanosine + H2O <=> Guanine + D-Ribose (R01677, EC 3.2.2.1). Catalysed by purine nucleosidase: XH9_10105.
* Guanine => GMP. GMP + Diphosphate <=> Guanine + 5-Phospho-alpha-D-ribose 1-diphosphate (R01229, EC 2.4.2.8). Catalysed by hypoxanthine phosphoribosyltransferase: hpt.
* dGTP => dGMP. dGTP + H2O <=> dGMP + Diphosphate (R01855, EC 3.6.1.-). Catalysed by XTP/dITP diphosphohydrolase: rdgB (XH9_02230).
* dGMP <=> Deoxyguanosine. dGMP + H2O <=> Deoxyguanosine + Orthophosphate (R01968, EC 3.1.3.5). Catalysed by 5'-nucleotidase: XH9_07205; 5'-nucleotidase: XH9_07505.
* dGMP <=> dGDP. ATP + dGMP <=> ADP + dGDP (R02090, EC 2.7.4.8). Catalysed by guanylate kinase: gmk.
* N6-Succino-2-amino-2'-deoxyadenylate => dZMP. N6-Succino-2-amino-2'-deoxyadenylate <=> dZMP + Fumarate (R12851, EC 4.3.2.2). Catalysed by adenylosuccinate lyase: purB.
* dZMP => dZDP. dZMP + ATP <=> dZDP + ADP (R12852, EC 2.7.4.8). Catalysed by guanylate kinase: gmk.
* dZDP => dZTP. dZDP + ATP <=> dZTP + ADP (R12853, EC 2.7.4.6). Catalysed by nucleoside-diphosphate kinase: ndk.
* Deoxyguanosine <=> Guanine. Deoxyguanosine + Orthophosphate <=> Guanine + 2-Deoxy-D-ribose 1-phosphate (R01969, EC 2.4.2.1). Catalysed by purine-nucleoside phosphorylase: XH9_04540.
* dGTP => Deoxyguanosine. dGTP + H2O <=> Deoxyguanosine + Triphosphate (R01856, EC 3.1.5.1). Catalysed by dGTPase: XH9_04125, dgt (XH9_05425).
* GTP => Guanosine 3'-diphosphate 5'-triphosphate. ATP + GTP <=> AMP + Guanosine 3'-diphosphate 5'-triphosphate (R00429, EC 2.7.6.5). Catalysed by GTP diphosphokinase / guanosine-3',5'-bis(diphosphate) 3'-diphosphatase: XH9_17140; GTP pyrophosphokinase: XH9_13660.
* Guanosine 3'-diphosphate 5'-triphosphate <=> Guanosine 3',5'-bis(diphosphate). Guanosine 3'-diphosphate 5'-triphosphate + H2O <=> Guanosine 3',5'-bis(diphosphate) + Orthophosphate (R03409, EC 3.6.1.11, 3.6.1.40). Catalysed by exopolyphosphatase / guanosine-5'-triphosphate,3'-diphosphate pyrophosphatase: XH9_04950, XH9_13235.
* Guanosine 3',5'-bis(diphosphate) <=> GDP. Guanosine 3',5'-bis(diphosphate) + H2O <=> GDP + Diphosphate (R00336, EC 3.1.7.2). Catalysed by GTP diphosphokinase / guanosine-3',5'-bis(diphosphate) 3'-diphosphatase: XH9_17140.
* GTP => 3',5'-Cyclic GMP. GTP <=> 3',5'-Cyclic GMP + Diphosphate (R00434, EC 4.6.1.1). Catalysed by adenylate cyclase: XH9_04390.
* IDP <=> ITP. ATP + IDP <=> ADP + ITP (R00722, EC 2.7.4.6). Catalysed by nucleoside-diphosphate kinase: ndk.
* ITP => IMP. ITP + H2O <=> IMP + Diphosphate (R00720, EC 3.6.1.66). Catalysed by XTP/dITP diphosphohydrolase: rdgB.
* alpha-D-Ribose 1-phosphate <=> D-Ribose 5-phosphate (R01057, EC 5.4.2.2). Catalysed by phosphoglucomutase: pgm (XH9_08255).
* XTP => Xanthosine 5'-phosphate. XTP + H2O <=> Xanthosine 5'-phosphate + Diphosphate (R02720, EC 3.6.1.66). Catalysed by XTP/dITP diphosphohydrolase: rdgB.
* dIDP <=> dITP. ATP + dIDP <=> ADP + dITP (R03530, EC 2.7.4.6). Catalysed by nucleoside-diphosphate kinase: ndk.
* dITP => 2'-Deoxyinosine 5'-phosphate. dITP + H2O <=> 2'-Deoxyinosine 5'-phosphate + Diphosphate (R03531, EC 3.6.1.66). Catalysed by XTP/dITP diphosphohydrolase: rdgB.
* Sulfate => Adenylyl sulfate. ATP + Sulfate <=> Diphosphate + Adenylyl sulfate (R00529, EC 2.7.7.4). Catalysed by sulfate adenylyltransferase subunit 1: XH9_16515; sulfate adenylyltransferase subunit 2: XH9_16510.
* Adenylyl sulfate => P1,P4-Bis(5'-adenosyl)tetraphosphate. Adenylyl sulfate + ATP <=> Sulfate + P1,P4-Bis(5'-adenosyl)tetraphosphate (R01618, EC 2.7.7.53). Catalysed by ATP adenylyltransferase: XH9_16915.

This pathway is Purine metabolism - Glutamicibacter mysorens.
KEGG pathway gmy00230
Class: Metabolism > Nucleotide metabolism

Modules complete in this genome
* De novo purine biosynthesis, PRPP + glutamine => IMP (M00048)
* Adenine ribonucleotide biosynthesis, IMP => ADP,ATP (M00049)
* Guanine ribonucleotide biosynthesis, IMP => GDP,GTP (M00050)
* Deoxyribonucleotide biosynthesis, ADP/GDP/CDP/UDP => dATP/dGTP/dCTP/dUTP (M00053)
* PRPP biosynthesis, ribose-5P => PRPP (M00005)
* Guanine ribonucleotide degradation, GMP => Urate (M00959)
* Adenine ribonucleotide degradation, AMP => Urate (M00958)
